D-ribose degradation in Kitasatospora aureofaciens

Class: Carbohydrate metabolism. Proteins placed by automatic annotation (unreviewed entries).

Sub-pathway: D-ribose 5-phosphate from beta-D-ribopyranose
Step 2 of 2: ribokinase (EC 2.7.1.15). Genes: rbsK (HS99_0034880, A0A1E7N373)
  D-ribose + ATP = D-ribose 5-phosphate + ADP + H(+) [RHEA:13697]
